XMP biosynthesis via de novo pathway in Aquiflexum balticum DSM 16537

Class: Purine metabolism. Proteins placed by automatic annotation (unreviewed entries).

Sub-pathway: XMP from IMP
Step 1 of 1: IMP dehydrogenase (EC 1.1.1.205). Genes: guaB (SAMN00777080_1184, A0A1W2H140)
  IMP + NAD(+) + H2O = XMP + NADH + H(+) [RHEA:11708]
